Organism: Corallococcus exiguus. Proteins placed by automatic annotation (unreviewed entries).

Other members. Genes: astB (GTZ93_04440, A0A7X4Y762)

Pathway: L-arginine degradation via AST pathway (amino-acid degradation) in Corallococcus exiguus.
